# Cellular respiration > glycolysis > cytosolic glycolysis > triose-phosphate isomerase

Organism: Solanum lycopersicum
Source: MapMan bin assignment (PLAZA 5.0)

Genes assigned to this bin (2):
- Solyc04g011510.4
- LOC101253902 (triosephosphate isomerase, cytosolic)

Identifier: 2.1.1.3
Parent bin: Cellular respiration > glycolysis > cytosolic glycolysis
